Lysine biosynthesis - Actinotignum schaalii
KEGG pathway asg00300
Organism: Actinotignum schaalii (Prokaryotes > Bacteria > Actinomycetota > Actinotignum)
Derived from the reference map by orthology, which does not show that the pathway is active here.
Class: Metabolism > Amino acid metabolism

Lysine biosynthesis, DAP dehydrogenase pathway, aspartate => lysine (module M00526, complete in this genome):
1) L-Aspartate => 4-Phospho-L-aspartate. ATP + L-Aspartate <=> ADP + 4-Phospho-L-aspartate (R00480, EC 2.7.2.4). Catalysed by aspartate kinase: FB03_05010.
2) 4-Phospho-L-aspartate => L-Aspartate 4-semialdehyde. L-Aspartate 4-semialdehyde + Orthophosphate + NADP+ <=> 4-Phospho-L-aspartate + NADPH + H+ (R02291, EC 1.2.1.11). Catalysed by aspartate-semialdehyde dehydrogenase: FB03_05005.
3) L-Aspartate 4-semialdehyde => (2S,4S)-4-Hydroxy-2,3,4,5-tetrahydrodipicolinate. L-Aspartate 4-semialdehyde + Pyruvate <=> (2S,4S)-4-Hydroxy-2,3,4,5-tetrahydrodipicolinate + H2O (R10147, EC 4.3.3.7). Catalysed by 4-hydroxy-tetrahydrodipicolinate synthase: FB03_06960, FB03_00765, FB03_06090.
4) (2S,4S)-4-Hydroxy-2,3,4,5-tetrahydrodipicolinate => 2,3,4,5-Tetrahydrodipicolinate. 2,3,4,5-Tetrahydrodipicolinate + NAD+ + H2O <=> (2S,4S)-4-Hydroxy-2,3,4,5-tetrahydrodipicolinate + NADH + H+ (R04198, EC 1.17.1.8). Catalysed by 4-hydroxy-tetrahydrodipicolinate reductase: FB03_00760. Alternatively: 2,3,4,5-Tetrahydrodipicolinate + NADP+ + H2O <=> (2S,4S)-4-Hydroxy-2,3,4,5-tetrahydrodipicolinate + NADPH + H+ (R04199, EC 1.17.1.8). Catalysed by 4-hydroxy-tetrahydrodipicolinate reductase: FB03_00760.
5) 2,3,4,5-Tetrahydrodipicolinate => L-2-Amino-6-oxoheptanedioate. L-2-Amino-6-oxoheptanedioate <=> 2,3,4,5-Tetrahydrodipicolinate + H2O (R04336). Non-enzymatic.
6) L-2-Amino-6-oxoheptanedioate <=> meso-2,6-Diaminoheptanedioate. meso-2,6-Diaminoheptanedioate + NADP+ + H2O <=> L-2-Amino-6-oxoheptanedioate + Ammonia + NADPH + H+ (R02755, EC 1.4.1.16). Catalysed by diaminopimelate dehydrogenase: FB03_06260.
7) meso-2,6-Diaminoheptanedioate => L-Lysine. meso-2,6-Diaminoheptanedioate <=> L-Lysine + CO2 (R00451, EC 4.1.1.20). Catalysed by diaminopimelate decarboxylase: FB03_08380.

Further reactions:
  2-Oxoadipate <=> L-2-Aminoadipate. L-2-Aminoadipate + 2-Oxoglutarate <=> 2-Oxoadipate + L-Glutamate (R01939, EC 2.6.1.39). Catalysed by 2-aminoadipate transaminase: FB03_06550.
  meso-2,6-Diaminoheptanedioate => UDP-N-acetylmuramoyl-L-alanyl-gamma-D-glutamyl-meso-2,6-diaminopimelate. ATP + UDP-N-acetylmuramoyl-L-alanyl-D-glutamate + meso-2,6-Diaminoheptanedioate <=> ADP + Orthophosphate + UDP-N-acetylmuramoyl-L-alanyl-gamma-D-glutamyl-meso-2,6-diaminopimelate (R02788, EC 6.3.2.13). Catalysed by UDP-N-acetylmuramoyl-L-alanyl-D-glutamate--2,6-diaminopimelate ligase: FB03_00895.
  UDP-N-acetylmuramoyl-L-alanyl-gamma-D-glutamyl-meso-2,6-diaminopimelate => UDP-N-acetylmuramoyl-L-alanyl-D-glutamyl-6-carboxy-L-lysyl-D-alanyl-D-alanine. ATP + UDP-N-acetylmuramoyl-L-alanyl-gamma-D-glutamyl-meso-2,6-diaminopimelate + D-Alanyl-D-alanine <=> ADP + Orthophosphate + UDP-N-acetylmuramoyl-L-alanyl-D-glutamyl-6-carboxy-L-lysyl-D-alanyl-D-alanine (R04617, EC 6.3.2.10). Catalysed by UDP-N-acetylmuramoyl-tripeptide--D-alanyl-D-alanine ligase: FB03_00900.
  L-Homoserine <=> L-Aspartate 4-semialdehyde. L-Homoserine + NAD+ <=> L-Aspartate 4-semialdehyde + NADH + H+ (R01773, EC 1.1.1.3). Catalysed by homoserine dehydrogenase: FB03_08390.
  L-Homoserine <=> L-Aspartate 4-semialdehyde. L-Homoserine + NADP+ <=> L-Aspartate 4-semialdehyde + NADPH + H+ (R01775, EC 1.1.1.3). Catalysed by homoserine dehydrogenase: FB03_08390.

Modules complete in this genome:
  Lysine biosynthesis, DAP dehydrogenase pathway, aspartate => lysine (M00526)
